# Bradi5g17490 targets

Organism: Brachypodium distachyon
Source: PlantRegMap
Method: promoter motif matches that lie in conserved elements or pass the FunTFBS conservation filter

Targets with a functional binding site (FunTFBS) (790):
Bradi4g09260, Bradi3g38277, Bradi4g33830, Bradi2g40660, Bradi2g37810, Bradi4g04650, Bradi1g78170, Bradi1g66040, Bradi1g10720, Bradi4g18491, Bradi1g09470, Bradi4g07950, Bradi1g70637, Bradi1g71100, Bradi5g14701, Bradi4g16093, Bradi1g60620, Bradi2g50030, Bradi1g04550, Bradi1g56704, Bradi3g27590, Bradi3g21215, Bradi5g25070, Bradi1g22020, Bradi1g07611,
Bradi3g17981, Bradi3g14830, Bradi1g58050, Bradi3g02240, Bradi2g22360, Bradi3g20110, Bradi2g35100, Bradi2g16520, Bradi4g20561, Bradi1g71140, Bradi3g35732, Bradi3g38390, Bradi2g41150, Bradi1g03900, Bradi2g09060, Bradi4g32870, Bradi3g50640, Bradi4g01590, Bradi1g17210, Bradi3g19483, Bradi2g41170, Bradi2g46780, Bradi1g62691, Bradi3g34370, Bradi2g48500,
Bradi3g47200, Bradi3g21588, Bradi1g44422, Bradi3g56801, Bradi2g21050, Bradi4g06010, Bradi3g23380, Bradi2g43854, Bradi1g74877, Bradi1g66800, Bradi3g14240, Bradi2g01270, Bradi2g25940, Bradi4g37960, Bradi2g41140, Bradi2g42471, Bradi2g17350, Bradi2g34156, Bradi2g53377, Bradi2g27945, Bradi2g04460, Bradi3g15570, Bradi3g16427, Bradi2g55292, Bradi1g54545,
Bradi2g62099, Bradi1g42516, Bradi3g29535, Bradi2g16130, Bradi1g27820, Bradi2g43362, Bradi3g55912, Bradi3g42260, Bradi3g08680, Bradi3g53490, Bradi4g23040, Bradi4g01595, Bradi1g34200, Bradi2g61882, Bradi4g37590, Bradi3g14340, Bradi5g15325, Bradi5g23947, Bradi4g26905, Bradi4g04120, Bradi2g01550, Bradi3g00420, Bradi1g03925, Bradi2g16090, Bradi2g20773,
Bradi2g18860, Bradi4g32230, Bradi1g61230, Bradi4g36780, Bradi3g55160, Bradi1g09300, Bradi1g67775, Bradi1g50965, Bradi3g41500, Bradi1g24940, Bradi2g18290, Bradi3g05640, Bradi1g55510, Bradi4g35642, Bradi5g20424, Bradi1g18310, Bradi1g04561, Bradi5g13380, Bradi1g47427, Bradi1g13750, Bradi1g19860, Bradi3g34835, Bradi3g15844, Bradi3g02890, Bradi1g07850,
Bradi4g23511, Bradi4g34207, Bradi1g28770, Bradi3g52807, Bradi1g19870, Bradi3g08882, Bradi2g45140, Bradi2g08380, Bradi2g39865, Bradi1g17720, Bradi3g24793, Bradi3g49480, Bradi1g65725, Bradi5g27410, Bradi4g07945, Bradi2g56767, Bradi2g33263, Bradi1g03550, Bradi4g25970, Bradi3g60150, Bradi2g10400, Bradi4g30276, Bradi3g07120, Bradi4g13130, Bradi3g09380,
Bradi4g09265, Bradi2g23507, Bradi1g58171, Bradi3g12760, Bradi3g46543, Bradi2g05042, Bradi2g41210, Bradi1g77980, Bradi2g61970, Bradi2g35510, Bradi1g23851, Bradi2g35578, Bradi2g62760, Bradi2g55040, Bradi1g34516, Bradi5g22321, Bradi2g43851, Bradi4g31140, Bradi4g11116, Bradi4g13740, Bradi2g38726, Bradi3g48020, Bradi3g27660, Bradi2g06190, Bradi1g14620,
Bradi4g33590, Bradi3g24710, Bradi1g13020, Bradi2g12720, Bradi2g27250, Bradi5g13760, Bradi1g49107, Bradi3g07340, Bradi2g40670, Bradi4g12015, Bradi1g49670, Bradi1g64250, Bradi2g36592, Bradi5g27240, Bradi3g02803, Bradi4g31158, Bradi5g17750, Bradi4g28706, Bradi2g05357, Bradi3g43840, Bradi2g61387, Bradi1g11180, Bradi2g04180, Bradi3g02232, Bradi2g61717,
Bradi1g18476, Bradi3g60490, Bradi3g13800, Bradi3g19300, Bradi1g20650, Bradi1g76726, Bradi2g25372, Bradi1g72400, Bradi4g36796, Bradi4g11470, Bradi5g12820, Bradi3g29060, Bradi2g34785, Bradi3g58130, Bradi1g56090, Bradi4g07538, Bradi3g41230, Bradi4g05570, Bradi1g60500, Bradi2g36840, Bradi1g51610, Bradi4g36580, Bradi3g42860, Bradi5g14060, Bradi4g38210,
Bradi1g61380, Bradi1g36690, Bradi1g24830, Bradi4g24630, Bradi4g06621, Bradi1g54586, Bradi2g01180, Bradi3g54475, Bradi2g19188, Bradi1g19510, Bradi1g54750, Bradi3g17405, Bradi4g37040, Bradi3g01240, Bradi1g32821, Bradi4g37580, Bradi4g20210, Bradi2g58742, Bradi4g14722, Bradi2g42736, Bradi3g12860, Bradi2g54960, Bradi1g21710, Bradi2g43359, Bradi3g03680,
Bradi2g24950, Bradi3g13615, Bradi3g16990, Bradi2g49727, Bradi2g61540, Bradi3g14165, Bradi1g48800, Bradi1g12550, Bradi2g52920, Bradi3g43430, Bradi3g14236, Bradi1g66896, Bradi3g60590, Bradi1g46400, Bradi1g17380, Bradi4g00497, Bradi2g08637, Bradi2g49720, Bradi1g49230, Bradi2g19572, Bradi3g01190, Bradi1g34519, Bradi5g12580, Bradi5g10690, Bradi3g57700,
Bradi3g04810, Bradi2g05870, Bradi4g30096, Bradi1g52545, Bradi1g12476, Bradi4g06060, Bradi3g42440, Bradi1g03460, Bradi1g65400, Bradi2g45147, Bradi3g03544, Bradi3g14412, Bradi4g21601, Bradi4g11833, Bradi5g15767, Bradi4g26140, Bradi2g52030, Bradi1g20140, Bradi3g51690, Bradi2g40953, Bradi3g45410, Bradi5g01270, Bradi2g01301, Bradi1g51584, Bradi2g42075,
Bradi1g53947, Bradi3g57657, Bradi4g36910, Bradi4g43980, Bradi1g60875, Bradi1g49900, Bradi3g56507, Bradi2g46937, Bradi4g40040, Bradi3g01667, Bradi2g55140, Bradi2g05710, Bradi2g35635, Bradi3g53885, Bradi3g02997, Bradi1g37520, Bradi4g35690, Bradi3g56995, Bradi2g17240, Bradi3g13590, Bradi5g24250, Bradi3g23365, Bradi2g01100, Bradi5g02833, Bradi2g07116,
Bradi2g11910, Bradi3g10360, Bradi4g02798, Bradi4g39927, Bradi1g48120, Bradi4g28700, Bradi1g18730, Bradi4g44826, Bradi3g25925, Bradi2g43720, Bradi1g33801, Bradi5g26812, Bradi2g34102, Bradi4g20563, Bradi1g56120, Bradi1g61771, Bradi1g76390, Bradi1g49810, Bradi3g00440, Bradi4g04113, Bradi3g14270, Bradi2g46910, Bradi1g44270, Bradi3g54587, Bradi3g36020,
Bradi4g13836, Bradi3g17147, Bradi1g18607, Bradi2g13823, Bradi4g44330, Bradi5g16370, Bradi5g23280, Bradi2g14530, Bradi2g35282, Bradi2g35570, Bradi5g07210, Bradi1g15270, Bradi3g60710, Bradi4g16230, Bradi2g10180, Bradi5g18206, Bradi1g78200, Bradi3g44500, Bradi4g40550, Bradi1g75500, Bradi3g08880, Bradi4g38591, Bradi1g71390, Bradi3g32080, Bradi4g29920,
Bradi2g16140, Bradi4g04290, Bradi1g75960, Bradi1g37704, Bradi1g15820, Bradi1g01700, Bradi4g36570, Bradi3g43192, Bradi4g10121, Bradi2g44854, Bradi2g10458, Bradi4g35253, Bradi2g06436, Bradi1g03800, Bradi5g27071, Bradi1g60470, Bradi4g33580, Bradi1g34230, Bradi5g04681, Bradi5g25880, Bradi2g37067, Bradi1g33290, Bradi1g21914, Bradi3g28890, Bradi2g26190,
Bradi3g07556, Bradi4g37267, Bradi2g22500, Bradi5g23958, Bradi4g14010, Bradi1g04510, Bradi4g29250, Bradi3g50050, Bradi3g00377, Bradi4g01185, Bradi2g17760, Bradi4g39790, Bradi4g18950, Bradi3g37900, Bradi3g30080, Bradi3g17390, Bradi4g01580, Bradi5g24300, Bradi5g08887, Bradi1g18720, Bradi1g51601, Bradi3g08715, Bradi4g28107, Bradi1g46920, Bradi4g45531,
Bradi3g15301, Bradi5g14320, Bradi1g01150, Bradi1g71090, Bradi5g26880, Bradi1g31430, Bradi1g49220, Bradi4g33416, Bradi2g61570, Bradi5g03643, Bradi3g13090, Bradi2g45420, Bradi3g19347, Bradi1g09980, Bradi4g03360, Bradi4g10356, Bradi1g59740, Bradi4g18369, Bradi3g06860, Bradi3g34580, Bradi4g35867, Bradi1g77940, Bradi2g56470, Bradi1g09455, Bradi1g55460,
Bradi2g60800, Bradi5g00770, Bradi4g06630, Bradi2g58420, Bradi4g25440, Bradi1g24315, Bradi2g23931, Bradi1g31440, Bradi1g68940, Bradi3g22400, Bradi4g19510, Bradi1g46410, Bradi1g50313, Bradi1g57120, Bradi3g41834, Bradi4g02430, Bradi1g07860, Bradi3g41850, Bradi4g10441, Bradi1g58254, Bradi3g57000, Bradi3g16475, Bradi1g46415, Bradi2g57070, Bradi3g53730,
Bradi1g69393, Bradi3g29504, Bradi3g05920, Bradi1g13520, Bradi4g28425, Bradi4g06047, Bradi1g78610, Bradi1g42180, Bradi4g40990, Bradi4g33286, Bradi3g55805, Bradi4g24770, Bradi5g12285, Bradi1g78480, Bradi2g09177, Bradi1g07492, Bradi1g73770, Bradi1g53800, Bradi3g28838, Bradi3g03578, Bradi3g55602, Bradi3g28513, Bradi5g17820, Bradi3g49467, Bradi1g00300,
Bradi2g03497, Bradi1g37736, Bradi1g20790, Bradi3g20597, Bradi1g22160, Bradi2g00627, Bradi1g24320, Bradi2g21860, Bradi2g02910, Bradi1g14615, Bradi1g47330, Bradi2g40139, Bradi4g24950, Bradi4g00900, Bradi1g68206, Bradi2g60350, Bradi4g34170, Bradi1g01570, Bradi1g32645, Bradi2g27840, Bradi1g66000, Bradi5g10290, Bradi4g32010, Bradi1g54955, Bradi1g57293,
Bradi1g21850, Bradi2g57160, Bradi1g72320, Bradi4g36210, Bradi3g24680, Bradi1g60630, Bradi2g18561, Bradi3g06847, Bradi3g40767, Bradi2g14840, Bradi4g10686, Bradi1g53120, Bradi2g46840, Bradi4g35620, Bradi1g09970, Bradi3g08380, Bradi4g14714, Bradi2g11610, Bradi2g06200, Bradi4g09982, Bradi2g37410, Bradi5g23520, Bradi1g78680, Bradi3g31040, Bradi3g03080,
Bradi4g06720, Bradi4g41070, Bradi1g58852, Bradi1g18470, Bradi3g34350, Bradi1g53940, Bradi3g55130, Bradi2g11307, Bradi2g28390, Bradi4g12610, Bradi2g37420, Bradi2g01840, Bradi2g25872, Bradi2g23680, Bradi1g57520, Bradi3g42900, Bradi2g16050, Bradi1g20150, Bradi5g04650, Bradi1g31940, Bradi3g36450, Bradi4g29370, Bradi2g06960, Bradi1g04450, Bradi1g25790,
Bradi3g56100, Bradi4g15177, Bradi1g71420, Bradi4g41050, Bradi1g44830, Bradi1g12477, Bradi1g30940, Bradi3g41530, Bradi4g17280, Bradi2g62426, Bradi2g36730, Bradi1g25780, Bradi4g13750, Bradi2g56130, Bradi1g45011, Bradi1g58951, Bradi1g55667, Bradi3g35618, Bradi1g17920, Bradi1g18250, Bradi3g32583, Bradi3g51392, Bradi2g60515, Bradi5g24960, Bradi2g54910,
Bradi3g00430, Bradi1g77997, Bradi2g61875, Bradi5g24980, Bradi2g05705, Bradi3g13810, Bradi1g70120, Bradi1g00678, Bradi1g37140, Bradi1g23960, Bradi1g47880, Bradi1g50522, Bradi1g76393, Bradi4g14061, Bradi4g13802, Bradi1g01890, Bradi2g02621, Bradi3g30075, Bradi1g14467, Bradi1g59630, Bradi2g14621, Bradi4g13830, Bradi1g68516, Bradi4g28930, Bradi1g73873,
Bradi1g31615, Bradi2g56435, Bradi5g02300, Bradi2g26964, Bradi1g34760, Bradi1g21250, Bradi1g10525, Bradi1g18531, Bradi4g20660, Bradi4g18945, Bradi1g18710, Bradi1g58864, Bradi5g24775, Bradi2g07437, Bradi1g06867, Bradi2g03910, Bradi3g42980, Bradi3g41460, Bradi4g25510, Bradi3g27775, Bradi4g28910, Bradi1g47743, Bradi1g63010, Bradi4g10353, Bradi1g21030,
Bradi3g43475, Bradi2g40677, Bradi3g03330, Bradi4g44832, Bradi1g50320, Bradi2g58195, Bradi2g21780, Bradi1g76981, Bradi1g11530, Bradi3g02900, Bradi4g40280, Bradi5g14070, Bradi5g20900, Bradi1g72718, Bradi4g30160, Bradi4g41973, Bradi1g69725, Bradi1g73960, Bradi3g17000, Bradi2g14330, Bradi2g28153, Bradi3g60720, Bradi5g21080, Bradi3g41140, Bradi3g29070,
Bradi4g13640, Bradi4g17400, Bradi2g35020, Bradi2g31087, Bradi1g71517, Bradi4g01620, Bradi2g15860, Bradi5g08220, Bradi5g20040, Bradi2g61920, Bradi4g40197, Bradi4g01630, Bradi4g00450, Bradi2g51670, Bradi3g08710, Bradi2g52026, Bradi3g28857, Bradi1g36900, Bradi4g29770, Bradi3g55870, Bradi4g13529, Bradi5g00478, Bradi3g26737, Bradi3g13580, Bradi1g01580,
Bradi4g12087, Bradi4g42210, Bradi5g06147, Bradi5g22904, Bradi1g49890, Bradi2g18110, Bradi3g00374, Bradi3g03690, Bradi4g37950, Bradi3g14023, Bradi2g23670, Bradi3g54460, Bradi3g07510, Bradi2g20490, Bradi4g35580, Bradi3g19060, Bradi2g43870, Bradi1g66177, Bradi3g02252, Bradi4g26910, Bradi4g28905, Bradi5g03244, Bradi4g02640, Bradi4g09976, Bradi2g01258,
Bradi1g51586, Bradi1g45562, Bradi4g05560, Bradi3g44217, Bradi1g00630, Bradi3g56400, Bradi2g04610, Bradi5g10820, Bradi1g44976, Bradi5g15523, Bradi2g51896, Bradi3g44280, Bradi1g44420, Bradi3g10105, Bradi4g17150, Bradi5g09540, Bradi2g45700, Bradi2g38166, Bradi4g30310, Bradi1g19702, Bradi1g24406, Bradi3g48580, Bradi2g04161, Bradi1g48721, Bradi2g52180,
Bradi4g21120, Bradi3g07270, Bradi3g56710, Bradi3g20424, Bradi1g71410, Bradi2g18660, Bradi1g23395, Bradi3g43195, Bradi1g18793, Bradi3g03915, Bradi2g51510, Bradi2g00783, Bradi1g09990, Bradi3g13585, Bradi1g72286, Bradi2g12280, Bradi3g02110, Bradi4g35920, Bradi1g31411, Bradi3g15097, Bradi1g46192, Bradi1g28220, Bradi3g34097, Bradi2g26450, Bradi4g13770,
Bradi5g06127, Bradi1g62360, Bradi1g16602, Bradi1g46780, Bradi3g45310, Bradi1g56900, Bradi2g23136, Bradi3g35590, Bradi1g75200, Bradi4g09390, Bradi3g56870, Bradi5g18500, Bradi3g41840, Bradi1g05655, Bradi5g08591

Targets with a motif in a conserved element (1088):
Bradi4g38200, Bradi3g19070, Bradi4g14881, Bradi1g58780, Bradi4g32050, Bradi3g00840, Bradi3g19077, Bradi2g54080, Bradi1g39950, Bradi3g39840, Bradi2g53530, Bradi3g02730, Bradi1g56710, Bradi2g16970, Bradi2g15960, Bradi2g36557, Bradi2g18020, Bradi3g43300, Bradi2g37260, Bradi2g41915, Bradi4g03107, Bradi4g36890, Bradi1g49997, Bradi1g06002, Bradi4g05317,
Bradi1g35350, Bradi3g18061, Bradi3g26741, Bradi2g19550, Bradi3g57260, Bradi2g19170, Bradi3g54980, Bradi3g17140, Bradi3g24960, Bradi5g11810, Bradi4g33500, Bradi2g62460, Bradi2g07100, Bradi3g46130, Bradi4g44325, Bradi2g18070, Bradi2g61767, Bradi4g04560, Bradi3g20670, Bradi2g05420, Bradi1g09250, Bradi2g12100, Bradi3g08900, Bradi3g30180, Bradi1g04250,
Bradi1g27450, Bradi4g03121, Bradi2g16223, Bradi4g28877, Bradi3g09000, Bradi1g22060, Bradi2g06540, Bradi3g53760, Bradi3g59795, Bradi1g67670, Bradi2g23027, Bradi1g52557, Bradi4g36936, Bradi1g59170, Bradi4g28850, Bradi1g22510, Bradi3g03497, Bradi2g53220, Bradi2g18330, Bradi2g26455, Bradi2g11520, Bradi1g24835, Bradi1g54840, Bradi1g66455, Bradi2g05720,
Bradi2g31680, Bradi3g57820, Bradi2g53235, Bradi4g30460, Bradi1g52390, Bradi2g38040, Bradi1g25860, Bradi2g50406, Bradi4g14584, Bradi3g48870, Bradi1g14820, Bradi2g11750, Bradi3g46570, Bradi1g18570, Bradi1g34398, Bradi2g37100, Bradi4g30897, Bradi5g24090, Bradi2g50860, Bradi1g03283, Bradi1g48130, Bradi1g10330, Bradi2g36680, Bradi2g11160, Bradi5g23130,
Bradi5g21215, Bradi2g60110, Bradi1g41780, Bradi1g51650, Bradi2g00245, Bradi2g16790, Bradi5g20810, Bradi1g32180, Bradi1g03537, Bradi4g28940, Bradi1g04140, Bradi1g77179, Bradi1g58896, Bradi2g59990, Bradi2g52850, Bradi2g42875, Bradi3g04500, Bradi4g06655, Bradi1g56160, Bradi4g42790, Bradi4g10621, Bradi3g01817, Bradi2g62110, Bradi2g59750, Bradi1g58370,
Bradi3g13345, Bradi3g40907, Bradi2g06250, Bradi3g36520, Bradi3g09330, Bradi2g60546, Bradi4g44770, Bradi2g27160, Bradi2g46720, Bradi2g04520, Bradi1g30370, Bradi2g08570, Bradi2g50550, Bradi1g62672, Bradi1g53295, Bradi1g47945, Bradi2g05190, Bradi4g10101, Bradi1g73802, Bradi5g12055, Bradi3g50497, Bradi5g08895, Bradi1g41860, Bradi4g37460, Bradi3g18232,
Bradi2g14270, Bradi2g58912, Bradi1g72750, Bradi4g06970, Bradi5g25467, Bradi3g06193, Bradi3g19052, Bradi4g39060, Bradi1g33817, Bradi1g57152, Bradi3g03270, Bradi2g18717, Bradi2g53100, Bradi5g23770, Bradi1g34557, Bradi1g57635, Bradi1g36169, Bradi2g38938, Bradi1g42580, Bradi1g20710, Bradi3g07160, Bradi3g11596, Bradi1g56960, Bradi3g00640, Bradi2g13115,
Bradi3g54495, Bradi3g36357, Bradi2g30500, Bradi3g22908, Bradi4g00230, Bradi4g10347, Bradi3g07820, Bradi1g21190, Bradi2g19250, Bradi1g76510, Bradi2g13567, Bradi4g33315, Bradi2g45710, Bradi3g18440, Bradi5g25291, Bradi1g75570, Bradi1g69800, Bradi3g29917, Bradi3g58240, Bradi1g54940, Bradi2g53090, Bradi1g10910, Bradi3g53450, Bradi1g09327, Bradi2g61965,
Bradi1g01541, Bradi1g53360, Bradi1g27460, Bradi2g42210, Bradi4g00590, Bradi1g67190, Bradi2g34159, Bradi2g61810, Bradi3g47580, Bradi1g28326, Bradi1g30648, Bradi2g58277, Bradi1g56651, Bradi1g15420, Bradi2g24360, Bradi5g10495, Bradi1g12370, Bradi3g37906, Bradi4g06827, Bradi1g49580, Bradi1g77470, Bradi1g78105, Bradi2g60740, Bradi1g75990, Bradi1g11465,
Bradi1g26980, Bradi2g11560, Bradi4g37195, Bradi1g34793, Bradi2g15950, Bradi3g03280, Bradi2g21330, Bradi2g16442, Bradi1g20050, Bradi4g08400, Bradi1g07043, Bradi3g59160, Bradi4g25990, Bradi1g61740, Bradi2g53970, Bradi2g53870, Bradi4g01800, Bradi5g26223, Bradi1g54663, Bradi2g60810, Bradi1g33210, Bradi3g15812, Bradi4g00780, Bradi4g26342, Bradi2g14820,
Bradi4g36460, Bradi1g23497, Bradi1g36270, Bradi3g54500, Bradi1g23350, Bradi3g49500, Bradi2g50670, Bradi4g04315, Bradi3g29181, Bradi2g44785, Bradi3g53130, Bradi4g26487, Bradi2g54030, Bradi2g13110, Bradi5g12442, Bradi3g37520, Bradi3g32220, Bradi3g11520, Bradi2g22000, Bradi2g08900, Bradi1g38000, Bradi3g32757, Bradi4g13420, Bradi4g36507, Bradi1g20715,
Bradi2g21060, Bradi1g30920, Bradi1g69780, Bradi2g49980, Bradi3g01412, Bradi4g00510, Bradi2g16110, Bradi1g06160, Bradi1g07190, Bradi2g16210, Bradi1g49750, Bradi2g04117, Bradi2g50973, Bradi2g01203, Bradi2g17702, Bradi2g36460, Bradi2g07170, Bradi5g26240, Bradi2g00270, Bradi1g21630, Bradi2g03730, Bradi1g08587, Bradi2g08322, Bradi1g48605, Bradi1g53620,
Bradi4g32315, Bradi4g36127, Bradi1g04760, Bradi1g70030, Bradi1g50420, Bradi2g54240, Bradi1g17510, Bradi3g42390, Bradi1g18796, Bradi2g50237, Bradi3g59147, Bradi1g19710, Bradi4g13431, Bradi2g49777, Bradi4g28874, Bradi1g77330, Bradi1g76413, Bradi1g21555, Bradi2g25374, Bradi5g10416, Bradi5g23345, Bradi2g16020, Bradi5g17540, Bradi2g61860, Bradi4g02240,
Bradi2g12110, Bradi1g19370, Bradi2g03588, Bradi3g26377, Bradi3g38708, Bradi2g25050, Bradi2g16780, Bradi4g10280, Bradi1g17590, Bradi1g72875, Bradi1g54090, Bradi2g22400, Bradi5g13435, Bradi1g58260, Bradi1g75580, Bradi1g41990, Bradi3g52470, Bradi3g02310, Bradi2g38256, Bradi1g00210, Bradi4g05469, Bradi1g19940, Bradi3g06770, Bradi3g16650, Bradi2g42523,
Bradi4g32660, Bradi2g62090, Bradi3g54710, Bradi2g52011, Bradi2g36480, Bradi2g01238, Bradi2g49207, Bradi2g35807, Bradi2g45970, Bradi4g34450, Bradi3g08370, Bradi3g54597, Bradi1g29220, Bradi3g19960, Bradi2g48220, Bradi1g74161, Bradi3g21500, Bradi3g47520, Bradi2g04292, Bradi1g30891, Bradi5g02957, Bradi2g03051, Bradi1g20820, Bradi2g00226, Bradi2g16666,
Bradi1g03410, Bradi3g49255, Bradi2g57630, Bradi1g01520, Bradi1g55400, Bradi2g15210, Bradi1g00213, Bradi1g47970, Bradi2g50136, Bradi1g21907, Bradi2g22940, Bradi2g00940, Bradi5g21360, Bradi3g60027, Bradi4g38270, Bradi2g06730, Bradi4g26560, Bradi2g18280, Bradi1g01021, Bradi2g38432, Bradi5g21440, Bradi1g15826, Bradi2g21473, Bradi4g06650, Bradi4g05027,
Bradi3g18320, Bradi2g25180, Bradi3g05480, Bradi1g45361, Bradi1g01970, Bradi1g19950, Bradi2g07586, Bradi2g18650, Bradi2g46290, Bradi1g65930, Bradi1g17390, Bradi3g51437, Bradi3g12950, Bradi2g34501, Bradi1g15390, Bradi1g34660, Bradi1g74070, Bradi2g40170, Bradi1g53347, Bradi3g33390, Bradi3g18725, Bradi3g44130, Bradi2g42480, Bradi1g19550, Bradi3g33920,
Bradi1g52420, Bradi3g55080, Bradi1g01600, Bradi4g03810, Bradi2g46395, Bradi1g52230, Bradi2g23207, Bradi4g37550, Bradi4g02940, Bradi1g64740, Bradi1g50567, Bradi3g01630, Bradi3g03140, Bradi3g30690, Bradi5g27053, Bradi4g35740, Bradi1g67590, Bradi5g03086, Bradi2g05200, Bradi2g57952, Bradi2g57697, Bradi1g32410, Bradi3g02606, Bradi1g26890, Bradi1g32010,
Bradi1g75620, Bradi3g54377, Bradi3g27081, Bradi4g37930, Bradi2g57470, Bradi5g17290, Bradi1g74700, Bradi3g07170, Bradi2g21067, Bradi1g77500, Bradi2g06340, Bradi1g69320, Bradi3g19520, Bradi1g48275, Bradi1g48020, Bradi2g31576, Bradi5g25427, Bradi2g58710, Bradi4g35590, Bradi1g25430, Bradi4g25717, Bradi1g02990, Bradi2g53182, Bradi1g30656, Bradi2g55892,
Bradi1g33600, Bradi4g33323, Bradi3g33365, Bradi1g67467, Bradi3g59800, Bradi2g61740, Bradi1g28267, Bradi2g35680, Bradi3g01398, Bradi2g46810, Bradi4g06790, Bradi4g33930, Bradi1g56520, Bradi2g62270, Bradi1g33045, Bradi2g45470, Bradi1g65870, Bradi3g42430, Bradi2g42240, Bradi1g66167, Bradi3g59650, Bradi1g65680, Bradi1g64927, Bradi5g24420, Bradi1g51130,
Bradi2g57280, Bradi1g58680, Bradi2g49540, Bradi1g64597, Bradi1g31640, Bradi2g07060, Bradi4g31508, Bradi1g57180, Bradi1g71057, Bradi1g63147, Bradi3g44120, Bradi2g16320, Bradi5g10970, Bradi2g16396, Bradi2g15830, Bradi2g52375, Bradi1g49765, Bradi2g19308, Bradi5g15167, Bradi2g22927, Bradi3g56129, Bradi1g49130, Bradi2g02950, Bradi3g06680, Bradi2g43350,
Bradi2g12140, Bradi1g73744, Bradi5g10170, Bradi2g33011, Bradi5g10390, Bradi1g54598, Bradi1g48278, Bradi3g03886, Bradi2g07082, Bradi2g05430, Bradi3g04015, Bradi4g02660, Bradi2g36687, Bradi2g60400, Bradi1g33506, Bradi4g06710, Bradi1g28273, Bradi2g13523, Bradi3g30660, Bradi3g41190, Bradi2g03717, Bradi4g34637, Bradi1g47696, Bradi2g58490, Bradi1g33055,
Bradi1g48311, Bradi3g37580, Bradi5g25460, Bradi3g24667, Bradi3g05076, Bradi1g11805, Bradi2g38030, Bradi2g04628, Bradi2g60143, Bradi4g26100, Bradi2g12115, Bradi3g31865, Bradi4g42330, Bradi4g31760, Bradi1g02740, Bradi2g09810, Bradi1g73890, Bradi2g17790, Bradi2g24400, Bradi5g02322, Bradi1g14200, Bradi2g08690, Bradi1g11525, Bradi2g58390, Bradi4g10500,
Bradi1g71373, Bradi1g61180, Bradi1g72330, Bradi2g46390, Bradi3g04480, Bradi2g53050, Bradi3g15490, Bradi1g63805, Bradi2g17360, Bradi3g48840, Bradi4g06850, Bradi2g58241, Bradi1g76130, Bradi2g47840, Bradi1g30210, Bradi1g47175, Bradi3g27252, Bradi1g01030, Bradi3g42720, Bradi4g43950, Bradi5g13790, Bradi4g36020, Bradi4g20542, Bradi5g20425, Bradi1g16590,
Bradi3g55520, Bradi3g50240, Bradi1g34838, Bradi5g11350, Bradi1g51242, Bradi2g46890, Bradi3g60180, Bradi3g20590, Bradi2g61240, Bradi1g15780, Bradi4g03097, Bradi3g51577, Bradi2g26467, Bradi1g52367, Bradi1g06235, Bradi3g26147, Bradi4g38580, Bradi3g13110, Bradi2g38791, Bradi4g41021, Bradi1g73700, Bradi4g30892, Bradi2g22535, Bradi3g42710, Bradi2g52777,
Bradi3g37967, Bradi2g52250, Bradi1g59883, Bradi3g16600, Bradi2g48160, Bradi3g30780, Bradi2g07840, Bradi5g25113, Bradi4g37830, Bradi1g37562, Bradi4g01290, Bradi2g31230, Bradi1g19190, Bradi1g78014, Bradi1g33180, Bradi3g32441, Bradi1g69820, Bradi1g31460, Bradi4g34656, Bradi2g01102, Bradi3g38550, Bradi2g61480, Bradi3g23320, Bradi1g24796, Bradi1g09860,
Bradi2g43742, Bradi3g02710, Bradi2g03617, Bradi2g13380, Bradi3g29890, Bradi2g41540, Bradi4g16740, Bradi2g31540, Bradi4g20547, Bradi1g13550, Bradi3g42580, Bradi1g40150, Bradi1g33570, Bradi2g36760, Bradi2g48090, Bradi2g00262, Bradi1g59587, Bradi3g33470, Bradi3g44590, Bradi2g16402, Bradi3g45900, Bradi2g24410, Bradi1g65880, Bradi2g10472, Bradi5g18680,
Bradi3g37060, Bradi2g46880, Bradi4g26770, Bradi1g06425, Bradi2g15577, Bradi3g46470, Bradi3g48960, Bradi2g61310, Bradi1g33370, Bradi1g74970, Bradi1g30580, Bradi5g21850, Bradi2g49543, Bradi2g02870, Bradi2g40600, Bradi2g07852, Bradi3g38714, Bradi1g58876, Bradi2g61330, Bradi4g07451, Bradi4g29506, Bradi1g04300, Bradi5g01880, Bradi3g32150, Bradi2g18520,
Bradi1g23250, Bradi1g55420, Bradi1g33235, Bradi2g61712, Bradi1g04590, Bradi3g55690, Bradi1g24450, Bradi3g54090, Bradi5g08320, Bradi5g09230, Bradi4g41137, Bradi2g26900, Bradi1g77182, Bradi1g34170, Bradi1g08540, Bradi4g04691, Bradi2g46477, Bradi5g13029, Bradi1g36290, Bradi2g51450, Bradi4g30070, Bradi2g43770, Bradi3g39370, Bradi2g03800, Bradi2g55710,
Bradi2g61065, Bradi4g32840, Bradi4g32350, Bradi1g04772, Bradi2g19620, Bradi1g73748, Bradi2g46298, Bradi2g02503, Bradi1g17970, Bradi4g38822, Bradi2g14260, Bradi4g02690, Bradi1g31987, Bradi2g18232, Bradi4g39381, Bradi1g00750, Bradi3g28598, Bradi3g51000, Bradi2g15480, Bradi2g10570, Bradi2g01511, Bradi2g55910, Bradi1g55260, Bradi2g02930, Bradi3g19530,
Bradi5g20330, Bradi1g17755, Bradi4g35760, Bradi1g17460, Bradi3g35130, Bradi2g53027, Bradi2g17192, Bradi1g07540, Bradi1g04245, Bradi1g52580, Bradi5g16530, Bradi4g07390, Bradi1g27290, Bradi4g19110, Bradi5g16330, Bradi3g20610, Bradi1g77435, Bradi2g05990, Bradi1g41930, Bradi2g40046, Bradi3g04947, Bradi1g21720, Bradi2g45961, Bradi5g13870, Bradi1g62290,
Bradi2g48279, Bradi3g04705, Bradi2g49520, Bradi2g03090, Bradi1g70430, Bradi2g00247, Bradi5g07541, Bradi2g56990, Bradi1g19110, Bradi2g38910, Bradi3g36930, Bradi1g35045, Bradi1g05550, Bradi2g23230, Bradi2g38870, Bradi2g55210, Bradi1g78690, Bradi4g32720, Bradi2g26560, Bradi2g26342, Bradi2g13070, Bradi2g00240, Bradi1g60540, Bradi2g14801, Bradi4g45254,
Bradi2g26024, Bradi1g33030, Bradi2g41495, Bradi3g06280, Bradi5g16360, Bradi2g04960, Bradi2g08267, Bradi1g70180, Bradi3g45450, Bradi1g52460, Bradi2g44260, Bradi2g11380, Bradi4g43750, Bradi2g25260, Bradi1g09700, Bradi3g60483, Bradi2g08960, Bradi2g55807, Bradi5g20210, Bradi5g02340, Bradi3g26680, Bradi1g24220, Bradi5g06636, Bradi2g02235, Bradi2g48960,
Bradi2g02426, Bradi2g25807, Bradi3g60628, Bradi2g03680, Bradi1g48910, Bradi4g41597, Bradi4g14970, Bradi3g60640, Bradi3g12720, Bradi5g09430, Bradi2g59460, Bradi3g33570, Bradi2g45437, Bradi5g23158, Bradi3g26385, Bradi4g42040, Bradi2g52400, Bradi2g02410, Bradi2g50680, Bradi2g53430, Bradi3g47430, Bradi2g14780, Bradi1g53567, Bradi1g74950, Bradi2g21317,
Bradi1g65000, Bradi3g21661, Bradi2g19207, Bradi2g58697, Bradi3g41590, Bradi4g07534, Bradi1g18180, Bradi2g07801, Bradi1g24160, Bradi1g54610, Bradi2g17620, Bradi2g49371, Bradi3g54700, Bradi2g49300, Bradi4g03114, Bradi5g23560, Bradi2g44942, Bradi4g06017, Bradi1g58584, Bradi1g69435, Bradi4g07854, Bradi5g19840, Bradi3g53720, Bradi2g17390, Bradi2g33165,
Bradi4g35400, Bradi2g52077, Bradi1g36010, Bradi4g43920, Bradi1g38210, Bradi3g53886, Bradi2g38737, Bradi5g13880, Bradi1g10605, Bradi3g59870, Bradi4g26776, Bradi1g06887, Bradi3g17960, Bradi3g59790, Bradi1g52425, Bradi2g34750, Bradi3g02487, Bradi2g14440, Bradi1g44015, Bradi2g56510, Bradi2g43155, Bradi1g57190, Bradi4g37160, Bradi3g01980, Bradi1g07210,
Bradi4g43930, Bradi4g07930, Bradi4g02700, Bradi2g55417, Bradi3g02024, Bradi4g30140, Bradi4g06376, Bradi2g27954, Bradi3g12710, Bradi4g11864, Bradi4g39987, Bradi1g58141, Bradi2g47250, Bradi1g19200, Bradi1g71850, Bradi3g52951, Bradi3g00407, Bradi3g05767, Bradi1g39110, Bradi2g51770, Bradi2g26260, Bradi2g35110, Bradi2g54880, Bradi2g40582, Bradi3g37630,
Bradi2g02200, Bradi3g37760, Bradi3g53030, Bradi2g44510, Bradi1g17600, Bradi4g20174, Bradi2g24193, Bradi1g34807, Bradi2g46250, Bradi3g34375, Bradi1g21018, Bradi1g39282, Bradi2g26115, Bradi4g35990, Bradi1g27735, Bradi5g10630, Bradi1g30710, Bradi2g02940, Bradi2g04471, Bradi4g26655, Bradi3g09200, Bradi2g17210, Bradi1g15370, Bradi3g26980, Bradi2g04950,
Bradi4g13798, Bradi3g50800, Bradi1g64310, Bradi1g45812, Bradi2g02730, Bradi1g28180, Bradi5g19060, Bradi3g13540, Bradi2g44286, Bradi3g45977, Bradi2g32907, Bradi2g61300, Bradi2g57100, Bradi2g39641, Bradi3g42820, Bradi2g26018, Bradi3g04975, Bradi2g24390, Bradi5g24595, Bradi1g70705, Bradi2g16920, Bradi1g26740, Bradi3g55845, Bradi1g23630, Bradi4g38363,
Bradi2g04631, Bradi5g23330, Bradi2g12380, Bradi1g36052, Bradi3g38430, Bradi2g44240, Bradi1g07500, Bradi2g06885, Bradi1g45980, Bradi2g14301, Bradi1g45290, Bradi2g08895, Bradi1g64127, Bradi3g36437, Bradi1g54817, Bradi1g37623, Bradi2g52790, Bradi1g62330, Bradi2g20170, Bradi5g23210, Bradi4g03820, Bradi5g24415, Bradi1g14690, Bradi2g35760, Bradi3g19310,
Bradi2g48650, Bradi3g41010, Bradi2g56330, Bradi1g34867, Bradi3g47800, Bradi2g22770, Bradi1g44307, Bradi1g48110, Bradi2g22700, Bradi4g41180, Bradi3g42080, Bradi4g32751, Bradi3g49197, Bradi2g37930, Bradi1g23400, Bradi1g77505, Bradi1g49663, Bradi2g16364, Bradi2g53260, Bradi1g24030, Bradi5g12704, Bradi2g53650, Bradi5g04075, Bradi1g67700, Bradi3g15905,
Bradi1g48240, Bradi4g34550, Bradi3g32931, Bradi1g67410, Bradi1g20570, Bradi2g23085, Bradi3g28380, Bradi2g39695, Bradi2g03410, Bradi1g24325, Bradi2g15700, Bradi2g41600, Bradi2g10270, Bradi4g06960, Bradi3g01087, Bradi1g07220, Bradi2g43890, Bradi2g24670, Bradi5g26861, Bradi2g36360, Bradi2g61820, Bradi1g25420, Bradi2g50130, Bradi1g61477, Bradi4g23696,
Bradi3g27420, Bradi2g55320, Bradi2g36526, Bradi3g16192, Bradi2g53590, Bradi1g03270, Bradi4g08070, Bradi3g06745, Bradi2g20893, Bradi3g23310, Bradi2g52350, Bradi2g38481, Bradi2g35401, Bradi2g21770, Bradi2g61631, Bradi1g44495, Bradi3g33377, Bradi2g10420, Bradi2g06000, Bradi2g16854, Bradi4g05690, Bradi2g04000, Bradi2g17591, Bradi2g48355, Bradi4g20520,
Bradi2g15231, Bradi4g34013, Bradi1g59030, Bradi1g63050, Bradi4g16857, Bradi4g38350, Bradi2g53930, Bradi2g05280, Bradi2g52580, Bradi2g14120, Bradi3g37840, Bradi3g55330, Bradi5g05070
